A KEGG organism pathway
Organism: Pseudomonas thivervalensis (Prokaryotes > Bacteria > other Gammaproteobacteria > Pseudomonas)
The steps and any description are KEGG's general ones. This genome's genes are matched to them by orthology.
Only part of this genome's gene assignments is listed here.

Genes
  ribA (CE140_25105): GTP cyclohydrolase II [K01497; EC 3.5.4.25]
  CE140_08750: 3-deoxy-7-phosphoheptulonate synthase [K01626; EC 2.5.1.54]
  CE140_11240: 3-deoxy-7-phosphoheptulonate synthase class II [K01626; EC 2.5.1.54]
  CE140_11320: 3-deoxy-7-phosphoheptulonate synthase [K01626; EC 2.5.1.54]
  CE140_07605: ABC transporter ATP-binding protein [K01996]
  CE140_07615: branched-chain amino acid ABC transporter permease [K01998]
  livM (CE140_13530): branched-chain amino acid ABC transporter permease [K01998]
  CE140_07610: ABC transporter permease [K01999]
  CE140_08410: amino acid ABC transporter substrate-binding protein [K01999]
  CE140_14435: spermidine/putrescine ABC transporter permease [K02054]
  CE140_28755: transcriptional repressor [K09823]
  ribD (CE140_25145): diaminohydroxyphosphoribosylaminopyrimidine deaminase / 5-amino-6-(5-phosphoribosylamino)uracil reductase [K11752; EC 3.5.4.26, 1.1.1.193]
  CE140_05765: RND transporter [K18139]

Name of this pathway: Quorum sensing - Pseudomonas thivervalensis
KEGG pathway pthv02024
Class: Cellular Processes > Cellular community - prokaryotes
